Organism: Chenopodium quinoa
Source: MapMan bin assignment (MapMan store resource 546)

Genes assigned to this bin (2):
- aur62016604-ra
- aur62011453-ra

MapMan bin: Amino acid metabolism > glutamate group amino acid biosynthesis > glutamate-derived amino acids > ornithine > N2-acetylornithine aminotransferase
Identifier: 4.1.1.1.4
Parent bin: Amino acid metabolism > glutamate group amino acid biosynthesis > glutamate-derived amino acids > ornithine
